External stimuli response > temperature > sensing and signalling
Solanum lycopersicum, MapMan bin assignment (MapMan store resource 539)

Identifier: 26.4.1
Parent bin: External stimuli response > temperature
Child terms with annotated genes: External stimuli response > temperature > sensing and signalling > temperature sensor protein (CNGC2) (1); External stimuli response > temperature > sensing and signalling > temperature sensor protein (PHY-B) (3); External stimuli response > temperature > sensing and signalling > transcriptional coactivator (HEMERA) (1); External stimuli response > temperature > sensing and signalling > thermomorphogenesis regulation (3)

External stimuli response > temperature > sensing and signalling > temperature sensor protein (CNGC2) (1):
LOC101266887

External stimuli response > temperature > sensing and signalling > temperature sensor protein (PHY-B) (3):
- PHYB1 (phytochrome B1)
- PHYB2 (phytochrome B2)
- PHYE (phytochrome E)

External stimuli response > temperature > sensing and signalling > transcriptional coactivator (HEMERA) (1):
- LOC101055518 (Hop-interacting protein THI030)

External stimuli response > temperature > sensing and signalling > thermomorphogenesis regulation (3):
- LOC101265048 (serine/threonine-protein kinase BLUS1-like)
- LOC101266247 (uncharacterized LOC101266247)
- Solyc02g086790
